Peptidoglycan biosynthesis in Cohnella zeiphila

Class: Cell wall biogenesis. Proteins placed by automatic annotation (unreviewed entries).

Member: D-alanine--D-alanine ligase (EC 6.3.2.4). Genes: ddl (H7C18_10200, A0A7X0SJT0), vanG (H7C18_12820, A0A7X0VVB2), vanA (H7C18_14275, A0A7X0VXM5)
  2 D-alanine + ATP = D-alanyl-D-alanine + ADP + phosphate + H(+) [RHEA:11224]
Member: UDP-N-acetylmuramate dehydrogenase (EC 1.3.1.98). Genes: murB (H7C18_01895, A0A7X0SGQ2)
  UDP-N-acetyl-alpha-D-muramate + NADP(+) = UDP-N-acetyl-3-O-(1-carboxyvinyl)-alpha-D-glucosamine + NADPH + H(+) [RHEA:12248]
Member: glutamate racemase (EC 5.1.1.3). Genes: racE (H7C18_29430, A0A7X0SRY4)
  L-glutamate = D-glutamate [RHEA:12813]
Member: UDP-N-acetylmuramoyl-L-alanine--D-glutamate ligase (EC 6.3.2.9). Genes: murD (H7C18_01910, A0A7X0SGN9)
  UDP-N-acetyl-alpha-D-muramoyl-L-alanine + D-glutamate + ATP = UDP-N-acetyl-alpha-D-muramoyl-L-alanyl-D-glutamate + ADP + phosphate + H(+) [RHEA:16429]
Member: UDP-N-acetylglucosamine 1-carboxyvinyltransferase (EC 2.5.1.7). Genes: murA (H7C18_05815, A0A7X0SI65), murA (H7C18_01890, A0A7X0SJ51), murA (H7C18_18815, A0A7X0SNA4), murA (H7C18_22830, A0A7X0VXS4)
  phosphoenolpyruvate + UDP-N-acetyl-alpha-D-glucosamine = UDP-N-acetyl-3-O-(1-carboxyvinyl)-alpha-D-glucosamine + phosphate [RHEA:18681]
Member: UDP-N-acetylmuramate--L-alanine ligase (EC 6.3.2.8). Genes: murC (H7C18_00155, A0A7X0VTM5)
  UDP-N-acetyl-alpha-D-muramate + L-alanine + ATP = UDP-N-acetyl-alpha-D-muramoyl-L-alanine + ADP + phosphate + H(+) [RHEA:23372]
Member: UDP-N-acetylmuramoyl-L-alanyl-D-glutamate--2,6-diaminopimelate ligase (EC 6.3.2.13). Genes: murE (H7C18_01925, A0A7X0VTX2)
  UDP-N-acetyl-alpha-D-muramoyl-L-alanyl-D-glutamate + meso-2,6-diaminopimelate + ATP = UDP-N-acetyl-alpha-D-muramoyl-L-alanyl-gamma-D-glutamyl-meso-2,6-diaminopimelate + ADP + phosphate + H(+) [RHEA:23676]
Member: UDP-N-acetylmuramoyl-tripeptide--D-alanyl-D-alanine ligase (EC 6.3.2.10). Genes: murF (H7C18_01920, A0A7X0VT84)
  D-alanyl-D-alanine + UDP-N-acetyl-alpha-D-muramoyl-L-alanyl-gamma-D-glutamyl-meso-2,6-diaminopimelate + ATP = UDP-N-acetyl-alpha-D-muramoyl-L-alanyl-gamma-D-glutamyl-meso-2,6-diaminopimeloyl-D-alanyl-D-alanine + ADP + phosphate + H(+) [RHEA:28374]
Member: phospho-N-acetylmuramoyl-pentapeptide-transferase (EC 2.7.8.13). Genes: mraY (H7C18_01915, A0A7X0SGP0), mraY (H7C18_19640, A0A7X0VX29)
  UDP-N-acetyl-alpha-D-muramoyl-L-alanyl-gamma-D-glutamyl-meso-2,6-diaminopimeloyl-D-alanyl-D-alanine + di-trans,octa-cis-undecaprenyl phosphate = di-trans,octa-cis-undecaprenyl diphospho-N-acetyl-alpha-D-muramoyl-L-alanyl-D-glutamyl-meso-2,6-diaminopimeloyl-D-alanyl-D-alanine + UMP [RHEA:28386]
Member: undecaprenyldiphospho-muramoylpentapeptide beta-N-acetylglucosaminyltransferase (EC 2.4.1.227). Genes: murG (H7C18_01900, A0A7X0SGS0), murG (H7C18_12610, A0A7X0VVS7)
  di-trans,octa-cis-undecaprenyl diphospho-N-acetyl-alpha-D-muramoyl-L-alanyl-D-glutamyl-meso-2,6-diaminopimeloyl-D-alanyl-D-alanine + UDP-N-acetyl-alpha-D-glucosamine = di-trans,octa-cis-undecaprenyl diphospho-[N-acetyl-alpha-D-glucosaminyl-(1->4)]-N-acetyl-alpha-D-muramoyl-L-alanyl-D-glutamyl-meso-2,6-diaminopimeloyl-D-alanyl-D-alanine + UDP + H(+) [RHEA:31227]
Other members. Genes: H7C18_00640 (A0A7X0SG86), H7C18_06040 (A0A7X0SI92), H7C18_22255 (A0A7X0SP87), H7C18_21480 (A0A7X0SRC0), H7C18_24105 (A0A7X0SRY6)
